Pentose and glucuronate interconversion in Novipirellula aureliae

Class: Carbohydrate metabolism. Proteins placed by automatic annotation (unreviewed entries).

Member: glucuronate isomerase (EC 5.3.1.12). Genes: uxaC_2 (Q31b_46090, A0A5C6DLW7)
  aldehydo-D-galacturonate = keto-D-tagaturonate [RHEA:27702]
  D-glucuronate = D-fructuronate [RHEA:13049]
Other members. Genes: uxaC_1 (Q31b_10800, A0A5C6EBV4)
